Cell cycle

Organism: Triticum timopheevii subsp. timopheevii
Source: Plant Reactome R-TTI-9640670; GO: cell cycle (GO:0007049)

Inferred computationally, by protein orthology, from the curated rice pathway; names of forms and residue numbers follow that pathway's proteins.

Part of: Cellular processes
Contains the pathways:
- Mitosis

Genes (sub-pathways included) (141): Tritim_EIv0.3_0008410, Tritim_EIv0.3_0020150, Tritim_EIv0.3_0022350, Tritim_EIv0.3_0029930, Tritim_EIv0.3_0032070, Tritim_EIv0.3_0037320, Tritim_EIv0.3_0041450, Tritim_EIv0.3_0058090, Tritim_EIv0.3_0061520, Tritim_EIv0.3_0064530, Tritim_EIv0.3_0068030, Tritim_EIv0.3_0077980, Tritim_EIv0.3_0080710, Tritim_EIv0.3_0085680, Tritim_EIv0.3_0116450, Tritim_EIv0.3_0119790, Tritim_EIv0.3_0122610, Tritim_EIv0.3_0126290, Tritim_EIv0.3_0140860, Tritim_EIv0.3_0144520, Tritim_EIv0.3_0148240, Tritim_EIv0.3_0152230, Tritim_EIv0.3_0162440, Tritim_EIv0.3_0165330, Tritim_EIv0.3_0171960, Tritim_EIv0.3_0192330, Tritim_EIv0.3_0192350, Tritim_EIv0.3_0194090, Tritim_EIv0.3_0219430, Tritim_EIv0.3_0253210, Tritim_EIv0.3_0269710, Tritim_EIv0.3_0276640, Tritim_EIv0.3_0283230, Tritim_EIv0.3_0286570, Tritim_EIv0.3_0321920, Tritim_EIv0.3_0323500, Tritim_EIv0.3_0323970, Tritim_EIv0.3_0355750, Tritim_EIv0.3_0385670, Tritim_EIv0.3_0401690, Tritim_EIv0.3_0409080, Tritim_EIv0.3_0416250, Tritim_EIv0.3_0419230, Tritim_EIv0.3_0478380, Tritim_EIv0.3_0482670, Tritim_EIv0.3_0501720, Tritim_EIv0.3_0517600, Tritim_EIv0.3_0518230, Tritim_EIv0.3_0527600, Tritim_EIv0.3_0535700, Tritim_EIv0.3_0537820, Tritim_EIv0.3_0537830, Tritim_EIv0.3_0542200, Tritim_EIv0.3_0583010, Tritim_EIv0.3_0602750, Tritim_EIv0.3_0620000, Tritim_EIv0.3_0620450, Tritim_EIv0.3_0630150, Tritim_EIv0.3_0638280, Tritim_EIv0.3_0640280, Tritim_EIv0.3_0640300, Tritim_EIv0.3_0645490, Tritim_EIv0.3_0697420, Tritim_EIv0.3_0703730, Tritim_EIv0.3_0710420, Tritim_EIv0.3_0727070, Tritim_EIv0.3_0745570, Tritim_EIv0.3_0755150, Tritim_EIv0.3_0772860, Tritim_EIv0.3_0816800, Tritim_EIv0.3_0836320, Tritim_EIv0.3_0842170, Tritim_EIv0.3_0848040, Tritim_EIv0.3_0857360, Tritim_EIv0.3_0880840, Tritim_EIv0.3_0893480, Tritim_EIv0.3_0897190, Tritim_EIv0.3_0904110, Tritim_EIv0.3_0934160, Tritim_EIv0.3_0941470, Tritim_EIv0.3_0945580, Tritim_EIv0.3_0949490, Tritim_EIv0.3_0952840, Tritim_EIv0.3_0961110, Tritim_EIv0.3_0965920, Tritim_EIv0.3_0970280, Tritim_EIv0.3_0970320, Tritim_EIv0.3_0981990, Tritim_EIv0.3_0986310, Tritim_EIv0.3_1000400, Tritim_EIv0.3_1006340, Tritim_EIv0.3_1018280, Tritim_EIv0.3_1021340, Tritim_EIv0.3_1056160, Tritim_EIv0.3_1057540, Tritim_EIv0.3_1065290, Tritim_EIv0.3_1067700, Tritim_EIv0.3_1071280, Tritim_EIv0.3_1075020, Tritim_EIv0.3_1082610, Tritim_EIv0.3_1091720, Tritim_EIv0.3_1091750, Tritim_EIv0.3_1105400, Tritim_EIv0.3_1105410, Tritim_EIv0.3_1105430, Tritim_EIv0.3_1110560, Tritim_EIv0.3_1126090, Tritim_EIv0.3_1132560, Tritim_EIv0.3_1172750, Tritim_EIv0.3_1188730, Tritim_EIv0.3_1191170, Tritim_EIv0.3_1204440, Tritim_EIv0.3_1232670, Tritim_EIv0.3_1232810, Tritim_EIv0.3_1240890, Tritim_EIv0.3_1243870, Tritim_EIv0.3_1251690, Tritim_EIv0.3_1281340, Tritim_EIv0.3_1286930, Tritim_EIv0.3_1309610, Tritim_EIv0.3_1341490, Tritim_EIv0.3_1341690, Tritim_EIv0.3_1350810, Tritim_EIv0.3_1354770, Tritim_EIv0.3_1362270, Tritim_EIv0.3_1365380, Tritim_EIv0.3_1386270, Tritim_EIv0.3_1402050, Tritim_EIv0.3_1406310, Tritim_EIv0.3_1414720, Tritim_EIv0.3_1425780, Tritim_EIv0.3_1455420, Tritim_EIv0.3_1464760, Tritim_EIv0.3_1468980, Tritim_EIv0.3_1538150, Tritim_EIv0.3_1543600, Tritim_EIv0.3_1553780, Tritim_EIv0.3_1564300, Tritim_EIv0.3_1594280, Tritim_EIv0.3_1602750, Tritim_EIv0.3_1607640